Pantothenate/CoA biosynthesis in Allochromatium vinosum DSM 180

Genome GCF_000025485.1 (Gammaproteobacteria); 7 of 13 orthologous groups present.

- PanB, Ketopantoate hydroxymethyltransferase (COG0413; EC 2.1.2.11): ALVIN_RS13770 (WP_012971934.1, 267 aa)
- PanE, Ketopantoate reductase (COG1893; EC 1.1.1.169): ALVIN_RS13555 (WP_012971892.1, 311 aa)
- PanD, Aspartate 1-decarboxylase (COG0853; EC 4.1.1.11): ALVIN_RS13760 (WP_012971932.1, 126 aa)
- PanC, Pantothenate synthetase (pantoate--beta-alanine ligase, AMP-forming) (COG0414; EC 6.3.2.1): ALVIN_RS13765 (WP_012971933.1, 292 aa)
- CoaBC, Phosphopantothenoylcysteine synthetase (COG0452; EC 4.1.1.36;EC 6.3.2.5): ALVIN_RS14925 (WP_012972158.1, 403 aa)
- CoaD, Phosphopantetheine adenylyltransferase (COG0669; EC 2.7.7.3): ALVIN_RS14390 (WP_012972055.1, 158 aa)
- CoaE, Dephospho-CoA kinase (COG0237; EC 2.7.1.24): ALVIN_RS00805 (WP_012969405.1, 203 aa)
Not found in this genome: GadA (COG0076), aPPS (COG1701), CoaA (COG1072), PanK (COG5146), PoK (COG1829), CAB4 (COG1019)
